Chromatin organisation > nucleosome remodeling > SWI/SNF chromatin remodeling complexes > BAF-type modules > component BCL7B
Populus trichocarpa, MapMan bin assignment (PLAZA 5.0)

Identifier: 12.4.1.2.3
Parent bin: Chromatin organisation > nucleosome remodeling > SWI/SNF chromatin remodeling complexes > BAF-type modules

Genes assigned to this bin (3):
- LOC18097317 (uncharacterized LOC18097317)
- LOC7478703 (uncharacterized LOC7478703)
- LOC7484334 (uncharacterized LOC7484334)
